UDP-N-acetyl-alpha-D-glucosamine biosynthesis in Formivibrio citricus

Class: Nucleotide-sugar biosynthesis. Proteins placed by automatic annotation (unreviewed entries).

Sub-pathway: UDP-N-acetyl-alpha-D-glucosamine from N-acetyl-alpha-D-glucosamine 1-phosphate
Step 1 of 1: UDP-N-acetylglucosamine diphosphorylase (EC 2.7.7.23); glucosamine-1-phosphate N-acetyltransferase (EC 2.3.1.157). Genes: glmU (SAMN05660284_01920, A0A1I5AI01)
  N-acetyl-alpha-D-glucosamine 1-phosphate + UTP + H(+) = UDP-N-acetyl-alpha-D-glucosamine + diphosphate [RHEA:13509]
  alpha-D-glucosamine 1-phosphate + acetyl-CoA = N-acetyl-alpha-D-glucosamine 1-phosphate + CoA + H(+) [RHEA:13725]
